A KEGG organism pathway
Organism: Streptomyces phytohabitans (Prokaryotes > Bacteria > Actinomycetota > Streptomyces)
The steps and any description are KEGG's general ones. This genome's genes are matched to them by orthology.
Only part of this genome's gene assignments is listed here.

Reactions
* Glutathione => Cys-Gly + L-Glutamate. Glutathione + H2O <=> Cys-Gly + L-Glutamate (R00494, EC 3.4.19.13). Catalysed by gamma-glutamyltranspeptidase / glutathione hydrolase: ABXR15_03280, ggt (ABXR15_03420).
* Cys-Gly => Glycine + L-Cysteine. Cys-Gly + H2O <=> L-Cysteine + Glycine (R00899, EC 3.4.11.1, 3.4.11.2). Catalysed by leucyl aminopeptidase: ABXR15_21390; aminopeptidase N: pepN (ABXR15_19070), pepN (ABXR15_19085), pepN (ABXR15_22235).
* Glutathione + L-Amino acid => (5-L-Glutamyl)-L-amino acid + Cys-Gly. Glutathione + L-Amino acid <=> Cys-Gly + (5-L-Glutamyl)-L-amino acid (R01262, EC 2.3.2.2). Catalysed by gamma-glutamyltranspeptidase / glutathione hydrolase: ABXR15_03280, ggt.
* R-S-Glutathione => R-S-Cysteinylglycine + L-Glutamate. R-S-Glutathione + H2O <=> R-S-Cysteinylglycine + L-Glutamate (R03916, EC 2.3.2.2). Catalysed by gamma-glutamyltranspeptidase / glutathione hydrolase: ABXR15_03280, ggt.
* R-S-Cysteinylglycine => S-Substituted L-cysteine + Glycine. R-S-Cysteinylglycine + H2O <=> S-Substituted L-cysteine + Glycine (R04951, EC 3.4.11.1, 3.4.11.2). Catalysed by leucyl aminopeptidase: ABXR15_21390; aminopeptidase N: pepN.
* NADP+ => NADPH. 6-Phospho-D-gluconate + NADP+ <=> D-Ribulose 5-phosphate + CO2 + NADPH + H+ (R01528, EC 1.1.1.44). Catalysed by 6-phosphogluconate dehydrogenase: gnd (ABXR15_13315).
* NADP+ => NADPH. beta-D-Glucose 6-phosphate + NADP+ <=> D-Glucono-1,5-lactone 6-phosphate + NADPH + H+ (R02736, EC 1.1.1.363, 1.1.1.49). Catalysed by glucose-6-phosphate 1-dehydrogenase: zwf (ABXR15_22590).

The pathway described above: Glutathione metabolism - Streptomyces phytohabitans
KEGG pathway spih00480
Class: Metabolism > Metabolism of other amino acids
